Pathway: Ubiquinone and other terpenoid-quinone biosynthesis - Pseudomonas maumuensis
KEGG pathway pmam00130
Organism: Pseudomonas maumuensis (Prokaryotes > Bacteria > other Gammaproteobacteria > Pseudomonas)
Projected from a reference pathway through KEGG orthologs, so not all of it need apply to this organism.
Class: Metabolism > Metabolism of cofactors and vitamins

Ubiquinone (UQ), also called coenzyme Q, and plastoquinone (PQ) are electron carriers in oxidative phosphorylation and photosynthesis, respectively. The quinoid nucleus of ubiquinone is derived from the shikimate pathway; 4-hydroxybenzoate is directly formed from chorismate in bacteria, while it can be formed from either chorismate or tyrosine in yeast. The following biosynthesis of terpenoid moiety involves reactions of prenylation, decarboxylation, and three hydroxylations alternating with three methylations. The order of these reactions are somewhat different between bacteria and yeast. Phylloquinone (vitamin K1), menaquinone (vitamin K2), and tocopherol (vitamin E) are fat-soluble vitamins. Phylloquinone is a compound present in all photosynthetic plants serving as a cofactor for photosystem I-mediated electron transport. Menaquinone is an obligatory component of the electron-transfer pathway in bacteria.

Ubiquinone biosynthesis, prokaryotes, chorismate (+ polyprenyl-PP) => ubiquinol (module M00117, complete in this genome):
1) Chorismate <=> 4-Hydroxybenzoate. 4-Hydroxybenzoate + Pyruvate <=> Chorismate (R01302, EC 4.1.3.40). Catalysed by chorismate lyase: KSS90_25045.
2) 4-Hydroxybenzoate + all-trans-Polyprenyl diphosphate => 4-Hydroxy-3-polyprenylbenzoate. all-trans-Polyprenyl diphosphate + 4-Hydroxybenzoate <=> 4-Hydroxy-3-polyprenylbenzoate + Diphosphate (R05000, EC 2.5.1.39). Catalysed by 4-hydroxybenzoate polyprenyltransferase: ubiA (KSS90_25050).
3) 4-Hydroxy-3-polyprenylbenzoate => 2-Polyprenylphenol. 2-Polyprenylphenol + CO2 <=> 4-Hydroxy-3-polyprenylbenzoate (R04985, EC 4.1.1.98). Catalysed by 4-hydroxy-3-polyprenylbenzoate decarboxylase: ubiD (KSS90_24500); flavin prenyltransferase: ubiX (KSS90_03005).
4) 2-Polyprenylphenol => 2-Polyprenyl-6-hydroxyphenol. 2-Polyprenylphenol + NADPH + H+ + Oxygen <=> 2-Polyprenyl-6-hydroxyphenol + NADP+ + H2O (R08768, EC 1.14.13.240). Catalysed by 2-polyprenylphenol 6-hydroxylase: KSS90_01065.
5) 2-Polyprenyl-6-hydroxyphenol => 2-Polyprenyl-6-methoxyphenol. 2-Polyprenyl-6-hydroxyphenol + S-Adenosyl-L-methionine <=> 2-Polyprenyl-6-methoxyphenol + S-Adenosyl-L-homocysteine (R08769, EC 2.1.1.222). Catalysed by 2-polyprenyl-6-hydroxyphenyl methylase / 3-demethylubiquinone-9 3-methyltransferase: ubiG (KSS90_19180).
6) 2-Polyprenyl-6-methoxyphenol => 2-Methoxy-6-all-trans-polyprenyl-1,4-benzoquinol. 2-Polyprenyl-6-methoxyphenol + Oxygen <=> 2-Methoxy-6-all-trans-polyprenyl-1,4-benzoquinol + H2O (R12658, EC 1.14.13.-). Catalysed by 2-octaprenyl-6-methoxyphenol hydroxylase: ubiH (KSS90_01055).
7) 2-Methoxy-6-all-trans-polyprenyl-1,4-benzoquinol => 5-Methoxy-2-methyl-3-(all-trans-polyprenyl)benzene-1,4-diol. S-Adenosyl-L-methionine + 2-Methoxy-6-all-trans-polyprenyl-1,4-benzoquinol <=> S-Adenosyl-L-homocysteine + 5-Methoxy-2-methyl-3-(all-trans-polyprenyl)benzene-1,4-diol (R09737, EC 2.1.1.201). Catalysed by demethylmenaquinone methyltransferase / 2-methoxy-6-polyprenyl-1,4-benzoquinol methylase: ubiE (KSS90_23415).
8) 5-Methoxy-2-methyl-3-(all-trans-polyprenyl)benzene-1,4-diol => 3-Demethylubiquinol. 5-Methoxy-2-methyl-3-(all-trans-polyprenyl)benzene-1,4-diol + Reduced acceptor + Oxygen <=> 3-Demethylubiquinol + Acceptor + H2O (R12067, EC 1.14.99.60). Catalysed by 3-demethoxyubiquinol 3-hydroxylase: coq7 (KSS90_02305).
9) 3-Demethylubiquinol => Ubiquinol. S-Adenosyl-L-methionine + 3-Demethylubiquinol <=> S-Adenosyl-L-homocysteine + Ubiquinol (R12657, EC 2.1.1.64). Catalysed by 2-polyprenyl-6-hydroxyphenyl methylase / 3-demethylubiquinone-9 3-methyltransferase: ubiG.

Further reactions:
Chorismate <=> Isochorismate (R01717, EC 5.4.4.2). Catalysed by isochorismate synthase: KSS90_12825.
Demethylmenaquinol => Menaquinol. Demethylmenaquinol + S-Adenosyl-L-methionine <=> Menaquinol + S-Adenosyl-L-homocysteine (R09736, EC 2.1.1.163). Catalysed by demethylmenaquinone methyltransferase / 2-methoxy-6-polyprenyl-1,4-benzoquinol methylase: ubiE.
Phylloquinone => Phylloquinol. Phylloquinone + NADH + H+ <=> Phylloquinol + NAD+ (R03816, EC 1.6.5.2). Catalysed by NAD(P)H dehydrogenase (quinone): KSS90_16205; NAD(P)H dehydrogenase (quinone): wrbA (KSS90_19390).
Links 2-Polyprenyl-3-methyl-6-methoxy-1,4-benzoquinone and 2-Polyprenyl-3-methyl-5-hydroxy-6-methoxy-1,4-benzoquinone. 2-Polyprenyl-3-methyl-6-methoxy-1,4-benzoquinone + Reduced acceptor + Oxygen <=> 2-Polyprenyl-3-methyl-5-hydroxy-6-methoxy-1,4-benzoquinone + Acceptor + H2O (R08775, EC 1.14.13.-). Catalysed by 3-demethoxyubiquinol 3-hydroxylase: coq7.
Menaquinone => Menaquinol. Menaquinone + H+ + NADH <=> Menaquinol + NAD+ (R02964, EC 1.6.5.2). Catalysed by NAD(P)H dehydrogenase (quinone): KSS90_16205; NAD(P)H dehydrogenase (quinone): wrbA.
3-(4-Hydroxyphenyl)pyruvate => Homogentisate. 3-(4-Hydroxyphenyl)pyruvate + Oxygen <=> Homogentisate + CO2 (R02521, EC 1.13.11.27). Catalysed by 4-hydroxyphenylpyruvate dioxygenase: hppD (KSS90_11810).
4-Hydroxybenzoyl-CoA => 4-Hydroxybenzoate. 4-Hydroxybenzoyl-CoA + H2O <=> 4-Hydroxybenzoate + CoA (R01301, EC 3.1.2.23). Catalysed by 4-hydroxybenzoyl-CoA thioesterase: ybgC (KSS90_06465).
2-Polyprenyl-6-methoxyphenol + Oxygen <=> 2-Polyprenyl-6-methoxy-1,4-benzoquinone + H2O (R08773, EC 1.14.13.-). Catalysed by 2-octaprenyl-6-methoxyphenol hydroxylase: ubiH.
2-Polyprenyl-6-methoxy-1,4-benzoquinone + S-Adenosyl-L-methionine <=> 2-Polyprenyl-3-methyl-6-methoxy-1,4-benzoquinone + S-Adenosyl-L-homocysteine (R08774). Catalysed by demethylmenaquinone methyltransferase / 2-methoxy-6-polyprenyl-1,4-benzoquinol methylase: ubiE.

Modules complete in this genome:
Ubiquinone biosynthesis, prokaryotes, chorismate (+ polyprenyl-PP) => ubiquinol (M00117)
